Pyridoxal 5'-phosphate biosynthesis in Kitasatospora cheerisanensis KCTC 2395

Class: Cofactor biosynthesis. Proteins placed by automatic annotation (unreviewed entries).

Member: pyridoxal 5'-phosphate synthase (glutamine hydrolyzing) (EC 4.3.3.6). Genes: pdxS (KCH_14190, A0A066Z3H5)
  aldehydo-D-ribose 5-phosphate + D-glyceraldehyde 3-phosphate + L-glutamine = pyridoxal 5'-phosphate + L-glutamate + phosphate + 3 H2O + H(+) [RHEA:31507]
Member: pyridoxal 5'-phosphate synthase (glutamine hydrolyzing) (EC 4.3.3.6); glutaminase (EC 3.5.1.2). Genes: pdxT (KCH_14180, A0A066YZ24)
  aldehydo-D-ribose 5-phosphate + D-glyceraldehyde 3-phosphate + L-glutamine = pyridoxal 5'-phosphate + L-glutamate + phosphate + 3 H2O + H(+) [RHEA:31507]
  L-glutamine + H2O = L-glutamate + NH4(+) [RHEA:15889]
